A KEGG organism pathway
Organism: Flammeovirga yaeyamensis (Prokaryotes > Bacteria > Bacteroidota > Flammeovirga)
The steps and any description are KEGG's general ones. This genome's genes are matched to them by orthology.

[Reactions]
* L-Glutamate => L-Glutamyl 5-phosphate. ATP + L-Glutamate <=> ADP + L-Glutamyl 5-phosphate (R00239, EC 2.7.2.11). Catalysed by glutamate 5-kinase: proB (KMW28_26510).
* L-Glutamyl 5-phosphate => L-Glutamate 5-semialdehyde. L-Glutamate 5-semialdehyde + Orthophosphate + NADP+ <=> L-Glutamyl 5-phosphate + NADPH + H+ (R03313, EC 1.2.1.41). Catalysed by glutamate-5-semialdehyde dehydrogenase: KMW28_26505.

The pathway described above: Carbapenem biosynthesis - Flammeovirga yaeyamensis
KEGG pathway fya00332
Class: Metabolism > Biosynthesis of other secondary metabolites
